WRKY59 targets
Arabidopsis thaliana, PlantRegMap

Transcription factor gene: AT2G21900
Family: WRKY
Product: WRKY DNA-binding protein 59
Method: promoter scan with the factor's binding motif, no further support

Genes with the motif in their promoter (710):
ABCB24, ABCG42, ABCI12, ABIL2, ACBP5, ACO2, ADF11, ADF8, ADR1-L1, AGD4, AGL33, AGL71, AGO4, AGP26, AGP6, ALF5, alpha-ADR, AMR1, ARF1, ARF15, ARF21, ARF22, ARF23, ARFD1B, ASA1,
ASN3, AT1G02405, AT1G02410, AT1G02420, AT1G02610, AT1G05575, AT1G05675, AT1G05950, AT1G07310, AT1G07473, AT1G07476, AT1G09250, AT1G09794, AT1G11470, AT1G11593, AT1G11740, AT1G12030, AT1G12400, AT1G13605, AT1G14820, AT1G14960, AT1G15650, AT1G15710, AT1G15760, AT1G15810,
AT1G15840, AT1G17600, AT1G17610, AT1G18000, AT1G18010, AT1G18210, AT1G18382, AT1G19390, AT1G20410, AT1G20420, AT1G21280, AT1G21281, AT1G21670, AT1G22403, AT1G22550, AT1G22570, AT1G23510, AT1G23710, AT1G24240, AT1G25460, AT1G26100, AT1G26130, AT1G26380, AT1G26390, AT1G26515,
AT1G26580, AT1G27008, AT1G27180, AT1G27270, AT1G27470, AT1G27480, AT1G27520, AT1G27890, AT1G28510, AT1G28740, AT1G28750, AT1G28790, AT1G28800, AT1G28830, AT1G28850, AT1G28860, AT1G28900, AT1G28930, AT1G28940, AT1G28950, AT1G28990, AT1G29120, AT1G30540, AT1G30720, AT1G30910,
AT1G31920, AT1G32172, AT1G32570, AT1G33250, AT1G33475, AT1G33612, AT1G33930, AT1G34050, AT1G45015, AT1G45236, AT1G45238, AT1G45240, AT1G45246, AT1G47370, AT1G47410, AT1G48070, AT1G48080, AT1G48220, AT1G49790, AT1G51823, AT1G52440, AT1G53350, AT1G53610, AT1G53633, AT1G53635,
AT1G53645, AT1G53690, AT1G54200, AT1G54700, AT1G55152, AT1G55700, AT1G55750, AT1G55980, AT1G56380, AT1G58808, AT1G59171, AT1G59950, AT1G60010, AT1G60730, AT1G61353, AT1G61460, AT1G61470, AT1G61575, AT1G61890, AT1G62225, AT1G62270, AT1G63350, AT1G63580, AT1G63740, AT1G63750,
AT1G64330, AT1G64680, AT1G65486, AT1G66090, AT1G66530, AT1G67310, AT1G67530, AT1G67870, AT1G68070, AT1G68470, AT1G69030, AT1G69900, AT1G69910, AT1G70810, AT1G72210, AT1G72860, AT1G72870, AT1G74870, AT1G74990, AT1G76330, AT1G78190, AT2G01023, AT2G03020, AT2G03130, AT2G04680,
AT2G06025, AT2G14080, AT2G14830, AT2G15327, AT2G15830, AT2G16530, AT2G16595, AT2G17705, AT2G18590, AT2G19060, AT2G19980, AT2G21550, AT2G22426, AT2G22730, AT2G23530, AT2G23830, AT2G27090, AT2G28460, AT2G28990, AT2G29065, AT2G30310, AT2G31425, AT2G32170, AT2G32910, AT2G33400,
AT2G33847, AT2G33890, AT2G33940, AT2G33950, AT2G33970, AT2G35850, AT2G36255, AT2G36600, AT2G37120, AT2G38870, AT2G39410, AT2G39430, AT2G39630, AT2G40113, AT2G40860, AT2G41810, AT2G42520, AT2G42770, AT2G42780, AT2G44200, AT2G44360, AT2G45320, AT2G46150, AT2G46160, AT2G46375,
AT2G46493, AT2G46915, AT2G47870, AT3G01730, AT3G02700, AT3G02710, AT3G03280, AT3G04550, AT3G05730, AT3G07510, AT3G08610, AT3G08910, AT3G08920, AT3G10090, AT3G10880, AT3G11405, AT3G12030, AT3G12050, AT3G13030, AT3G13228, AT3G13500, AT3G14140, AT3G15357, AT3G17070, AT3G17225,
AT3G17780, AT3G17850, AT3G18640, AT3G19690, AT3G19790, AT3G19800, AT3G20380, AT3G20430, AT3G21650, AT3G21970, AT3G21990, AT3G22000, AT3G22030, AT3G22053, AT3G22057, AT3G22060, AT3G22530, AT3G22910, AT3G23570, AT3G24190, AT3G25400, AT3G27416, AT3G27420, AT3G27520, AT3G27640,
AT3G29000, AT3G29070, AT3G30730, AT3G43890, AT3G44400, AT3G44718, AT3G45700, AT3G45710, AT3G46140, AT3G46170, AT3G47150, AT3G47543, AT3G47550, AT3G48205, AT3G48220, AT3G49130, AT3G49540, AT3G50010, AT3G50180, AT3G50190, AT3G50210, AT3G51330, AT3G51440, AT3G52710, AT3G54680,
AT3G55080, AT3G55252, AT3G55410, AT3G55605, AT3G55700, AT3G57160, AT3G57280, AT3G57480, AT3G57700, AT3G59120, AT3G59310, AT3G59460, AT3G60790, AT3G61035, AT3G61290, AT3G61763, AT3G61770, AT3G62160, AT3G62270, AT3G62840, AT3G63360, AT4G00955, AT4G01735, AT4G01740, AT4G01925,
AT4G02200, AT4G02320, AT4G02540, AT4G03460, AT4G03945, AT4G08330, AT4G08360, AT4G09420, AT4G10220, AT4G10613, AT4G11000, AT4G11385, AT4G11390, AT4G11393, AT4G11440, AT4G11630, AT4G11990, AT4G12010, AT4G13245, AT4G13580, AT4G16195, AT4G17250, AT4G17486, AT4G18460, AT4G18465,
AT4G19460, AT4G20530, AT4G20540, AT4G20550, AT4G20560, AT4G20570, AT4G20580, AT4G20590, AT4G20600, AT4G20610, AT4G20620, AT4G20630, AT4G20640, AT4G20650, AT4G20670, AT4G20680, AT4G22320, AT4G22753, AT4G23515, AT4G23720, AT4G24090, AT4G24310, AT4G24780, AT4G26040, AT4G27640,
AT4G27654, AT4G28380, AT4G28780, AT4G30150, AT4G32105, AT4G32360, AT4G32680, AT4G32924, AT4G32960, AT4G32970, AT4G33620, AT4G33830, AT4G34330, AT4G34730, AT4G35987, AT4G36390, AT4G38100, AT4G38480, AT4G38932, AT4G38940, AT4G39560, AT5G02670, AT5G02680, AT5G03020, AT5G03370,
AT5G03944, AT5G04730, AT5G06540, AT5G07030, AT5G07225, AT5G07230, AT5G07940, AT5G08450, AT5G08460, AT5G08690, AT5G09630, AT5G10690, AT5G10695, AT5G10740, AT5G10745, AT5G10880, AT5G11416, AT5G11500, AT5G11880, AT5G13030, AT5G13470, AT5G14020, AT5G14460, AT5G15980, AT5G16170,
AT5G18360, AT5G19221, AT5G19230, AT5G20660, AT5G22520, AT5G22560, AT5G22780, AT5G23480, AT5G24100, AT5G24940, AT5G25270, AT5G27010, AT5G27020, AT5G27238, AT5G27510, AT5G27760, AT5G28295, AT5G28950, AT5G32440, AT5G33330, AT5G35740, AT5G35930, AT5G36925, AT5G38020, AT5G38340,
AT5G38820, AT5G39090, AT5G39630, AT5G39770, AT5G39850, AT5G40290, AT5G40405, AT5G40510, AT5G40540, AT5G40590, AT5G40860, AT5G41140, AT5G41170, AT5G42700, AT5G42860, AT5G42905, AT5G43230, AT5G44550, AT5G44910, AT5G46130, AT5G46780, AT5G47980, AT5G48200, AT5G48675, AT5G48700,
AT5G51180, AT5G51270, AT5G51380, AT5G53770, AT5G53910, AT5G53940, AT5G53990, AT5G54170, AT5G55132, AT5G55560, AT5G55600, AT5G55610, AT5G56350, AT5G57040, AT5G58412, AT5G58720, AT5G58784, AT5G59410, AT5G59500, AT5G60350, AT5G60760, AT5G61670, AT5G62060, AT5G62460, AT5G63830,
AT5G65180, AT5G65490, AT5G65495, AT5G66390, AT5G66500, AT5G67340, ATPC2, ATPQ, ATSAC1B, ATXR5, BGLU17, BIA1, BPEp, BRCC36A, BRG1, BXL3, CARA, CARB, CDC48C, CHL, ckl4, CLL1, CM2, CNBT1, CNGC5,
CNX2, COAB, COPT5, CP1, CPK7, CRF5, CRK11, CRK18, CYCA3;4, CYP705A12, CYP705A13, CYP705A8, CYP705A9, CYP71B34, CYP76C4, CYP81D2, CYP81F3, CYP94B1, CYP97B3, CYSA, CYT1, DAR6, DDI1, DIT2.1, DL1B,
DL1C, DOF1, EDA8, EER4, ELF5A-3, emb1513, emb2731, emb2739, EMB2763, EMB3127, EMB3137, EML1, EML3, EP1, ETG1, EX2, FBH1, FMO GS-OX5, FRS4, FUT10, G3Pp2, G3Pp3, G6PD5, GB1, GLB3,
GLOX1, GLP10, GLR1.3, GLY3, GMII, GNL1, GRXC2, GSTU10, GTF2H2, HAC4, HAE, HAOX1, HCEF1, HEMG2, HTB9, HVA22C, I-2, IAR4, IKU2, iPGAM2, JAZ1, Kin3, LACS3, LCD1, LCV3,
LHCB3, LLG3, LPA1, LUH, LUL3, MAPKKK14, MEE39, MET1, MIPS3, MIR171c, MIR173, MIR407, MKS1, MLO7, MMZ2, MOT1, MRPL11, MS2, MYB23, MYB3R-5, NAC004, NAC027, NAC062, NAR1, NodGS,
NRPD2B, NRPD7, NUDT22, NUDT5, NUDX27, ORP3C, OTP86, OXA1, PAB2, PAHX, PANK2, PAP6, PBS2, PDE149, PDIL1-6, PEL1, PFK5, PGGT-I, PGL34, POLA2, PP2-A8, PP2-B5, PRL, PRMT4A, PROPEP3,
ProT3, PUB14, PUM13, PUM24, PUP14, RAB8C, RABA6b, RABG3E, RAD50, RALFL33, RAP2.9, RECA1, RECA2, REM22, RGXT2, RKF1, RLP36, RLP50, RLP9, RNR1, RNR2A, RPA70D, RPL4, RPS6, RSW3,
RTL1, RTL2, S6K2, SAUR21, SCPL19, SCRL21, SDH1-2, SDH2-3, SE, SEC14, SETH5, SGR2, SIR, sks4, SPT16, SUMO3, SYP42, TAP46, TIM13, TL29, TPR1, UGT71D1, UGT72B3, ULP1B, UMAMIT10,
UMAMIT37, UPS5, UVH3, VAMP713, VPS35C, VPS46.1, WAKL4, WOX11, WRKY19, WRR4
